Organism: Acromyrmex insinuator. Proteins placed by automatic annotation (unreviewed entries).

Sub-pathway: myo-inositol from D-glucose 6-phosphate
Step 1 of 2: inositol-3-phosphate synthase (EC 5.5.1.4). Genes: Isyna1a (G6Z75_0010987, A0A836EZN6)
  D-glucose 6-phosphate = 1D-myo-inositol 3-phosphate [RHEA:10716]
Step 2 of 2: inositol-phosphate phosphatase (EC 3.1.3.25). Genes: Impa2_0 (G6Z75_0003268, A0A836E203), Impa1 (G6Z75_0012597, A0A836E764), Impa2_1 (G6Z75_0003269, A0A836ETB0)
  a myo-inositol phosphate + H2O = myo-inositol + phosphate [RHEA:24056]

Pathway: myo-inositol biosynthesis (polyol metabolism) in Acromyrmex insinuator.
